L-serine biosynthesis in Arenibacter echinorum

Class: Amino-acid biosynthesis. Proteins placed by automatic annotation (unreviewed entries).

Sub-pathway: L-serine from 3-phospho-D-glycerate
Step 1 of 3: phosphoglycerate dehydrogenase (EC 1.1.1.95); 2-oxoglutarate reductase (EC 1.1.1.399). Genes: LV92_03750 (A0A327QUR1)
  (2R)-3-phosphoglycerate + NAD(+) = 3-phosphooxypyruvate + NADH + H(+) [RHEA:12641]
  (R)-2-hydroxyglutarate + NAD(+) = 2-oxoglutarate + NADH + H(+) [RHEA:49612]
Step 2 of 3: phosphoserine transaminase (EC 2.6.1.52). Genes: serC (LV92_01893, A0A327RFR6)
  O-phospho-L-serine + 2-oxoglutarate = 3-phosphooxypyruvate + L-glutamate [RHEA:14329]
  4-(phosphooxy)-L-threonine + 2-oxoglutarate = (R)-3-hydroxy-2-oxo-4-phosphooxybutanoate + L-glutamate [RHEA:16573]
